Quorum sensing - Marinobacterium rhizophilum
KEGG pathway mrz02024
Organism: Marinobacterium rhizophilum (Prokaryotes > Bacteria > other Gammaproteobacteria > Marinobacterium)
Genes are placed on KEGG's reference pathway by orthology. The organism may not use every step.
Only part of this genome's gene assignments is listed here.
Class: Cellular Processes > Cellular community - prokaryotes

## Interactions and regulation (reference wiring, genes placed by orthology)
luxS is linked to KDW95_09580 [luxP] via AI-2.
KDW95_02035 [glrK] activates KDW95_02025 [glrR] by phosphorylation.
luxS is linked to R-THMF (relation type not given).

## Genes
ribA (KDW95_14220): GTP cyclohydrolase II [K01497; EC 3.5.4.25]
panP (KDW95_03880): putative pyridoxal-dependent aspartate 1-decarboxylase [K01580; EC 4.1.1.15]
KDW95_12375: AMP-binding protein [K01897; EC 6.2.1.3]
KDW95_03755: branched-chain amino acid ABC transporter permease [K01997]
KDW95_03760: ABC transporter substrate-binding protein [K01999]
KDW95_04280: ABC transporter substrate-binding protein [K01999]
KDW95_18025: ABC transporter substrate-binding protein [K01999]
KDW95_06755: ABC transporter ATP-binding protein [K02031]
secA (KDW95_10805): preprotein translocase subunit SecA [K03070; EC 7.4.2.8]
secB (KDW95_18570): preprotein translocase subunit SecB [K03071]
secE (KDW95_17355): preprotein translocase subunit SecE [K03073]
secG (KDW95_16545): preprotein translocase subunit SecG [K03075]
secY (KDW95_17520): preprotein translocase subunit SecY [K03076]
ffh (KDW95_13835): signal recognition particle subunit SRP54 [K03106; EC 3.6.5.4]
ftsY (KDW95_15685): fused signal recognition particle receptor [K03110]
yajC (KDW95_19750): preprotein translocase subunit YajC [K03210]
yidC (KDW95_16055): YidC/Oxa1 family membrane protein insertase [K03217]
hfq (KDW95_21395): host factor-I protein [K03666]
luxS (KDW95_20250): S-ribosylhomocysteine lyase [K07173; EC 4.4.1.21]
KDW95_02035: HAMP domain-containing histidine kinase [K07711; EC 2.7.13.3]
KDW95_02025: sigma 54-interacting transcriptional regulator [K07715]
KDW95_15820: transcriptional repressor [K09823]
KDW95_20350: ABC transporter ATP-binding protein [K10823]
KDW95_09580: substrate-binding domain-containing protein [K10910]
ribD (KDW95_14275): diaminohydroxyphosphoribosylaminopyrimidine deaminase / 5-amino-6-(5-phosphoribosylamino)uracil reductase [K11752; EC 3.5.4.26, 1.1.1.193]
